Cell division > cell cycle organisation > sister chromatid separation > spindle assembly checkpoint machinery
Chenopodium quinoa, MapMan bin assignment (MapMan store resource 546)

Identifier: 13.2.5.5
Parent bin: Cell division > cell cycle organisation > sister chromatid separation
Child terms with annotated genes: Cell division > cell cycle organisation > sister chromatid separation > spindle assembly checkpoint machinery > mitotic checkpoint kinase (BUB1) (2); Cell division > cell cycle organisation > sister chromatid separation > spindle assembly checkpoint machinery > checkpoint protein (BUB3) (4); Cell division > cell cycle organisation > sister chromatid separation > spindle assembly checkpoint machinery > checkpoint protein (MAD1) (2); Cell division > cell cycle organisation > sister chromatid separation > spindle assembly checkpoint machinery > checkpoint protein (MAD2) (2); Cell division > cell cycle organisation > sister chromatid separation > spindle assembly checkpoint machinery > checkpoint protein (MAD3/BUBR1) (2); Cell division > cell cycle organisation > sister chromatid separation > spindle assembly checkpoint machinery > mitotic checkpoint kinase (MPS1) (2); Cell division > cell cycle organisation > sister chromatid separation > spindle assembly checkpoint machinery > checkpoint protein (TANMEI) (2); Cell division > cell cycle organisation > sister chromatid separation > spindle assembly checkpoint machinery > checkpoint protein (RAD17) (2)

Cell division > cell cycle organisation > sister chromatid separation > spindle assembly checkpoint machinery > mitotic checkpoint kinase (BUB1) (2):
aur62038885-ra, aur62038975-ra

Cell division > cell cycle organisation > sister chromatid separation > spindle assembly checkpoint machinery > checkpoint protein (BUB3) (4):
aur62005864-ra, aur62032856-ra, aur62034087-ra, aur62042992-ra

Cell division > cell cycle organisation > sister chromatid separation > spindle assembly checkpoint machinery > checkpoint protein (MAD1) (2):
- aur62032470-ra
- aur62042641-ra

Cell division > cell cycle organisation > sister chromatid separation > spindle assembly checkpoint machinery > checkpoint protein (MAD2) (2):
aur62005564-ra aur62024170-ra

Cell division > cell cycle organisation > sister chromatid separation > spindle assembly checkpoint machinery > checkpoint protein (MAD3/BUBR1) (2):
aur62012285-ra, aur62022926-ra

Cell division > cell cycle organisation > sister chromatid separation > spindle assembly checkpoint machinery > mitotic checkpoint kinase (MPS1) (2):
- aur62004709-ra
- aur62023626-ra

Cell division > cell cycle organisation > sister chromatid separation > spindle assembly checkpoint machinery > checkpoint protein (TANMEI) (2):
aur62014415-ra, aur62019151-ra

Cell division > cell cycle organisation > sister chromatid separation > spindle assembly checkpoint machinery > checkpoint protein (RAD17) (2):
- aur62019047-ra
- aur62027887-ra
